Glycosylphosphatidylinositol-anchor biosynthesis in Medioppia subpectinata

Class: Glycolipid biosynthesis. Proteins placed by automatic annotation (unreviewed entries).

Other members. Genes: OSB1V03_LOCUS6574 (A0A7R9KNM7), OSB1V03_LOCUS7326 (A0A7R9KPX1), OSB1V03_LOCUS8646 (A0A7R9KTZ0), OSB1V03_LOCUS10500 (A0A7R9KV93), OSB1V03_LOCUS12116 (A0A7R9L0G5), OSB1V03_LOCUS2260 (A0A7R9PVV9), OSB1V03_LOCUS10490 (A0A7R9Q2S0), OSB1V03_LOCUS14114 (A0A7R9Q685), OSB1V03_LOCUS20455 (A0A7R9QGX9)
